A KEGG organism pathway
Organism: Acholeplasma laidlawii (Prokaryotes > Bacteria > Mycoplasmatota > Acholeplasma)
The steps and any description are KEGG's general ones. This genome's genes are matched to them by orthology.

## Reaction sequence 1 (genes listed for only part of it)
1. IMP => N6-(1,2-Dicarboxyethyl)-AMP. Reaction R01135. No gene is listed for this step.
2. N6-(1,2-Dicarboxyethyl)-AMP => AMP. N6-(1,2-Dicarboxyethyl)-AMP <=> Fumarate + AMP (R01083, EC 4.3.2.2). Catalysed by adenylosuccinate lyase: purB (ACL_1332).
3. AMP <=> ADP. ATP + AMP <=> 2 ADP (R00127, EC 2.7.4.3). Catalysed by adenylate kinase: adk (ACL_0108).
4. ADP <=> ATP. Reaction R00331. No gene is listed for this step.

## Reaction sequence 2 (genes listed for only part of it)
1. GMP => Guanosine. GMP + H2O <=> Guanosine + Orthophosphate (R01227, EC 3.1.3.5). Catalysed by 5'/3'-nucleotidase: surE (ACL_0701).
2. Guanosine <=> Guanine. Guanosine + Orthophosphate <=> Guanine + alpha-D-Ribose 1-phosphate (R02147, EC 2.4.2.1). Catalysed by purine-nucleoside phosphorylase: deoD (ACL_0698).
3. Guanine => Xanthine. Reaction R01676. No gene is listed for this step.
4. Xanthine => Urate. Reaction R02103 or R02107. No gene is listed for this step.

## Further reactions
- 1-(5'-Phosphoribosyl)-5-amino-4-(N-succinocarboxamide)-imidazole <=> 1-(5'-Phosphoribosyl)-5-amino-4-imidazolecarboxamide. 1-(5'-Phosphoribosyl)-5-amino-4-(N-succinocarboxamide)-imidazole <=> Fumarate + 1-(5'-Phosphoribosyl)-5-amino-4-imidazolecarboxamide (R04559, EC 4.3.2.2). Catalysed by adenylosuccinate lyase: purB.
- IMP => Inosine. IMP + H2O <=> Inosine + Orthophosphate (R01126, EC 3.1.3.5). Catalysed by 5'/3'-nucleotidase: surE.
- AMP => Adenosine. AMP + H2O <=> Adenosine + Orthophosphate (R00183, EC 3.1.3.5). Catalysed by 5'/3'-nucleotidase: surE.
- Inosine <=> Hypoxanthine. Inosine + Orthophosphate <=> Hypoxanthine + alpha-D-Ribose 1-phosphate (R01863, EC 2.4.2.1). Catalysed by purine-nucleoside phosphorylase: deoD.
- GMP <=> GDP. ATP + GMP <=> ADP + GDP (R00332, EC 2.7.4.8). Catalysed by guanylate kinase: gmk (ACL_0304).
- D-Ribose 5-phosphate => 5-Phospho-alpha-D-ribose 1-diphosphate. ATP + D-Ribose 5-phosphate <=> AMP + 5-Phospho-alpha-D-ribose 1-diphosphate (R01049, EC 2.7.6.1). Catalysed by ribose-phosphate pyrophosphokinase: prsA (ACL_0018).
- 1-(5'-Phosphoribosyl)-5-amino-4-imidazolecarboxamide <=> 5-Amino-4-imidazolecarboxyamide. 1-(5'-Phosphoribosyl)-5-amino-4-imidazolecarboxamide + Diphosphate <=> 5-Amino-4-imidazolecarboxyamide + 5-Phospho-alpha-D-ribose 1-diphosphate (R04378, EC 2.4.2.7). Catalysed by adenine phosphoribosyltransferase: apt (ACL_0829).
- Hypoxanthine => IMP. IMP + Diphosphate <=> Hypoxanthine + 5-Phospho-alpha-D-ribose 1-diphosphate (R01132, EC 2.4.2.8). Catalysed by hypoxanthine phosphoribosyltransferase: hpt (ACL_1385).
- Adenine <=> Deoxyadenosine. Deoxyadenosine + Orthophosphate <=> Adenine + 2-Deoxy-D-ribose 1-phosphate (R02557, EC 2.4.2.1). Catalysed by purine-nucleoside phosphorylase: deoD.
- dAMP <=> dADP. ATP + dAMP <=> ADP + dADP (R01547, EC 2.7.4.3). Catalysed by adenylate kinase: adk.
- dAMP <=> Deoxyadenosine. dAMP + H2O <=> Deoxyadenosine + Orthophosphate (R02088, EC 3.1.3.5). Catalysed by 5'/3'-nucleotidase: surE.
- Deoxyinosine <=> Hypoxanthine. Deoxyinosine + Orthophosphate <=> Hypoxanthine + 2-Deoxy-D-ribose 1-phosphate (R02748, EC 2.4.2.1). Catalysed by purine-nucleoside phosphorylase: deoD.
- AMP <=> Adenine. AMP + Diphosphate <=> Adenine + 5-Phospho-alpha-D-ribose 1-diphosphate (R00190, EC 2.4.2.7). Catalysed by adenine phosphoribosyltransferase: apt.
- Adenosine <=> Adenine. Adenosine + Orthophosphate <=> Adenine + alpha-D-Ribose 1-phosphate (R01561, EC 2.4.2.1). Catalysed by purine-nucleoside phosphorylase: deoD.
- Xanthine => Xanthosine 5'-phosphate. Xanthosine 5'-phosphate + Diphosphate <=> Xanthine + 5-Phospho-alpha-D-ribose 1-diphosphate (R02142, EC 2.4.2.8). Catalysed by hypoxanthine phosphoribosyltransferase: hpt.
- Xanthosine 5'-phosphate => Xanthosine. Xanthosine 5'-phosphate + H2O <=> Xanthosine + Orthophosphate (R02719, EC 3.1.3.5). Catalysed by 5'/3'-nucleotidase: surE.
- Xanthosine <=> Xanthine. Xanthosine + Orthophosphate <=> Xanthine + alpha-D-Ribose 1-phosphate (R02297, EC 2.4.2.1). Catalysed by purine-nucleoside phosphorylase: deoD.
- ADP => dADP. dADP + Thioredoxin disulfide + H2O <=> Thioredoxin + ADP (R02017, EC 1.17.4.1). Catalysed by ribonucleoside-diphosphate reductase alpha chain: nrdE (ACL_1290); ribonucleoside-diphosphate reductase beta chain: nrdF (ACL_1289).
- ATP => 3',5'-Cyclic AMP. ATP <=> 3',5'-Cyclic AMP + Diphosphate (R00089, EC 4.6.1.1). Catalysed by adenylate cyclase: ACL_0575.
- ATP => dATP. ATP + Formate <=> dATP + CO2 + H2O (R11634, EC 1.1.98.6). Catalysed by ribonucleoside-triphosphate reductase (formate): nrdD (ACL_1293).
- GMP => IMP. IMP + Ammonia + NADP+ <=> GMP + NADPH + H+ (R01134, EC 1.7.1.7). Catalysed by GMP reductase: guaC (ACL_0793).
- Guanine => GMP. GMP + Diphosphate <=> Guanine + 5-Phospho-alpha-D-ribose 1-diphosphate (R01229, EC 2.4.2.8). Catalysed by hypoxanthine phosphoribosyltransferase: hpt.
- GDP => dGDP. dGDP + Thioredoxin disulfide + H2O <=> GDP + Thioredoxin (R02019, EC 1.17.4.1). Catalysed by ribonucleoside-diphosphate reductase alpha chain: nrdE; ribonucleoside-diphosphate reductase beta chain: nrdF.
- dGTP => dGMP. dGTP + H2O <=> dGMP + Diphosphate (R01855, EC 3.6.1.-). Catalysed by XTP/dITP diphosphohydrolase: ACL_0869.
- dGMP <=> Deoxyguanosine. dGMP + H2O <=> Deoxyguanosine + Orthophosphate (R01968, EC 3.1.3.5). Catalysed by 5'/3'-nucleotidase: surE.
- dGMP <=> dGDP. ATP + dGMP <=> ADP + dGDP (R02090, EC 2.7.4.8). Catalysed by guanylate kinase: gmk.
- N6-Succino-2-amino-2'-deoxyadenylate => dZMP. N6-Succino-2-amino-2'-deoxyadenylate <=> dZMP + Fumarate (R12851, EC 4.3.2.2). Catalysed by adenylosuccinate lyase: purB.
- dZMP => dZDP. dZMP + ATP <=> dZDP + ADP (R12852, EC 2.7.4.8). Catalysed by guanylate kinase: gmk.
- Deoxyguanosine <=> Guanine. Deoxyguanosine + Orthophosphate <=> Guanine + 2-Deoxy-D-ribose 1-phosphate (R01969, EC 2.4.2.1). Catalysed by purine-nucleoside phosphorylase: deoD.
- GTP => Guanosine 3'-diphosphate 5'-triphosphate. ATP + GTP <=> AMP + Guanosine 3'-diphosphate 5'-triphosphate (R00429, EC 2.7.6.5). Catalysed by GTP diphosphokinase / guanosine-3',5'-bis(diphosphate) 3'-diphosphatase: spoT (ACL_0828).
- Guanosine 3'-diphosphate 5'-triphosphate <=> Guanosine 3',5'-bis(diphosphate). Guanosine 3'-diphosphate 5'-triphosphate + H2O <=> Guanosine 3',5'-bis(diphosphate) + Orthophosphate (R03409, EC 3.6.1.11, 3.6.1.40). Catalysed by exopolyphosphatase / guanosine-5'-triphosphate,3'-diphosphate pyrophosphatase: ACL_1125.
- Guanosine 3',5'-bis(diphosphate) <=> GDP. Guanosine 3',5'-bis(diphosphate) + H2O <=> GDP + Diphosphate (R00336, EC 3.1.7.2). Catalysed by GTP diphosphokinase / guanosine-3',5'-bis(diphosphate) 3'-diphosphatase: spoT.
- GTP => 3',5'-Cyclic GMP. GTP <=> 3',5'-Cyclic GMP + Diphosphate (R00434, EC 4.6.1.1). Catalysed by adenylate cyclase: ACL_0575.
- GTP => dGTP. GTP + Formate <=> dGTP + CO2 + H2O (R11633, EC 1.1.98.6). Catalysed by ribonucleoside-triphosphate reductase (formate): nrdD.
- ITP => IMP. ITP + H2O <=> IMP + Diphosphate (R00720, EC 3.6.1.66). Catalysed by XTP/dITP diphosphohydrolase: ACL_0869.
- alpha-D-Ribose 1-phosphate <=> D-Ribose 5-phosphate (R01057, EC 5.4.2.2, 5.4.2.7). Catalysed by phosphoglucomutase: ACL_0849; phosphopentomutase: deoB (ACL_0680).
- XTP => Xanthosine 5'-phosphate. XTP + H2O <=> Xanthosine 5'-phosphate + Diphosphate (R02720, EC 3.6.1.66). Catalysed by XTP/dITP diphosphohydrolase: ACL_0869.
- dITP => 2'-Deoxyinosine 5'-phosphate. dITP + H2O <=> 2'-Deoxyinosine 5'-phosphate + Diphosphate (R03531, EC 3.6.1.66). Catalysed by XTP/dITP diphosphohydrolase: ACL_0869.
- 2',3'-Cyclic AMP => 3'-AMP. 2',3'-Cyclic AMP + H2O <=> 3'-AMP (R03537, EC 3.1.4.16). Catalysed by 2',3'-cyclic-nucleotide 2'-phosphodiesterase: ACL_0885.
- 3'-AMP => Adenosine. 3'-AMP + H2O <=> Adenosine + Orthophosphate (R01562, EC 3.1.3.6). Catalysed by 5'/3'-nucleotidase: surE.
- 2',3'-Cyclic GMP => Guanosine 3'-phosphate. 2',3'-Cyclic GMP + H2O <=> Guanosine 3'-phosphate (R05135, EC 3.1.4.16). Catalysed by 2',3'-cyclic-nucleotide 2'-phosphodiesterase: ACL_0885.
- Guanosine 3'-phosphate => Guanosine. Guanosine 3'-phosphate + H2O <=> Guanosine + Orthophosphate (R02148, EC 3.1.3.6). Catalysed by 5'/3'-nucleotidase: surE.

Name of this pathway: Purine metabolism - Acholeplasma laidlawii
KEGG pathway acl00230
Class: Metabolism > Nucleotide metabolism

## Modules complete in this genome
- PRPP biosynthesis, ribose-5P => PRPP (M00005)
